L-arginine biosynthesis in Chitinophaga ginsengisoli

Class: Amino-acid biosynthesis. Proteins placed by automatic annotation (unreviewed entries).

Sub-pathway: N(2)-acetyl-L-ornithine from L-glutamate
Step 2 of 4: acetylglutamate kinase (EC 2.7.2.8). Genes: argB (CLV42_104111, A0A2P8GD54)
  N-acetyl-L-glutamate + ATP = N-acetyl-L-glutamyl 5-phosphate + ADP [RHEA:14629]
Step 3 of 4: N-acetyl-gamma-glutamyl-phosphate reductase (EC 1.2.1.38). Genes: argC (CLV42_104108, A0A2P8GCV7)
  N-acetyl-L-glutamate 5-semialdehyde + phosphate + NADP(+) = N-acetyl-L-glutamyl 5-phosphate + NADPH + H(+) [RHEA:21588]

Sub-pathway: carbamoyl phosphate from bicarbonate
Step 1 of 1: carbamoyl-phosphate synthase (glutamine-hydrolyzing) (EC 6.3.5.5). Genes: carA (CLV42_11031, A0A2P8FYT6)
  hydrogencarbonate + L-glutamine + 2 ATP + H2O = carbamoyl phosphate + L-glutamate + 2 ADP + phosphate + 2 H(+) [RHEA:18633]
  L-glutamine + H2O = L-glutamate + NH4(+) [RHEA:15889]

Sub-pathway: L-arginine from L-ornithine and carbamoyl phosphate
Step 3 of 3: argininosuccinate lyase (EC 4.3.2.1). Genes: argH (CLV42_104113, A0A2P8GCY8)
  2-(N(omega)-L-arginino)succinate = fumarate + L-arginine [RHEA:24020]

Not placed at a step:
Member: N-succinylornithine carbamoyltransferase (EC 2.1.3.11). Genes: argF' (CLV42_104110, A0A2P8GCW4)
  N(2)-succinyl-L-ornithine + carbamoyl phosphate = N(2)-succinyl-L-citrulline + phosphate + H(+) [RHEA:25884]
Other members. Genes: CLV42_104107 (A0A2P8GCV0)
